Proteasomal Pup-dependent pathway in Nakamurella antarctica

Class: Protein degradation. Proteins placed by automatic annotation (unreviewed entries).

Other members. Genes: prcB (EH165_06920, A0A3G8ZKS1), prcA (EH165_06925, A0A3G8ZKY8), pafA (EH165_06940, A0A3G8ZV79), pup (EH165_06915, A0A3G8ZW73)
